Chorismate biosynthesis in Acinetobacter vivianii

Class: Metabolic intermediate biosynthesis. Proteins placed by automatic annotation (unreviewed entries).

Sub-pathway: chorismate from D-erythrose 4-phosphate and phosphoenolpyruvate
Step 1 of 7: 3-deoxy-7-phosphoheptulonate synthase (EC 2.5.1.54). Genes: F892_01653 (N8W3J6), F892_01912 (N9Q8C7)
  D-erythrose 4-phosphate + phosphoenolpyruvate + H2O = 7-phospho-2-dehydro-3-deoxy-D-arabino-heptonate + phosphate [RHEA:14717]
Step 2 of 7: 3-dehydroquinate synthase (EC 4.2.3.4). Genes: aroB (F892_03467, N9PWW3)
  7-phospho-2-dehydro-3-deoxy-D-arabino-heptonate = 3-dehydroquinate + phosphate [RHEA:21968]
Step 3 of 7: 3-dehydroquinate dehydratase (EC 4.2.1.10). Genes: aroQ (F892_01543, N9PX92), aroD (F892_02214, N9PZ41)
  3-dehydroquinate = 3-dehydroshikimate + H2O [RHEA:21096]
Step 4 of 7: shikimate dehydrogenase (NADP(+)) (EC 1.1.1.25). Genes: aroE (F892_03383, N9NE45)
  shikimate + NADP(+) = 3-dehydroshikimate + NADPH + H(+) [RHEA:17737]
Step 5 of 7: shikimate kinase (EC 2.7.1.71). Genes: aroK (F892_03468, N9NEC2)
  shikimate + ATP = 3-phosphoshikimate + ADP + H(+) [RHEA:13121]
Step 6 of 7: 3-phosphoshikimate 1-carboxyvinyltransferase (EC 2.5.1.19). Genes: aroA (F892_02036, N9NNU8)
  3-phosphoshikimate + phosphoenolpyruvate = 5-O-(1-carboxyvinyl)-3-phosphoshikimate + phosphate [RHEA:21256]
Step 7 of 7: chorismate synthase (EC 4.2.3.5). Genes: aroC (F892_01744, N9Q6C7)
  5-O-(1-carboxyvinyl)-3-phosphoshikimate = chorismate + phosphate [RHEA:21020]
